Organism: Avicennia marina
Source: MapMan bin assignment (PLAZA 5.0)

Genes assigned to this bin (2):
- MSTRG.11088
- MSTRG.22701

MapMan bin: Secondary metabolism > phenolics > p-coumaroyl-CoA biosynthesis > phenylalanine ammonia lyase activity > substrate adaptor of regulatory SCF ubiquitin ligase (KFB-PAL)
Identifier: 9.2.1.1.2
Parent bin: Secondary metabolism > phenolics > p-coumaroyl-CoA biosynthesis > phenylalanine ammonia lyase activity
